TCA cycle, glyoxylate bypass in Rummeliibacillus stabekisii PP9

Genome GCF_001617605.1 (Bacilli); 2 of 2 orthologous groups present.

- AceA, Isocitrate lyase (COG2224; EC 4.1.3.1): ATY39_RS01865 (WP_066785005.1, 429 aa)
- AceB, Malate synthase (COG2225; EC 2.3.3.9): ATY39_RS01870 (WP_066785009.1, 533 aa)
